Cell cycle organisation > mitosis and meiosis > sister chromatid separation > cohesin regulator complex
Populus trichocarpa, MapMan bin assignment (PLAZA 5.0)

Identifier: 13.3.4.1
Parent bin: Cell cycle organisation > mitosis and meiosis > sister chromatid separation
Child terms with annotated genes: Cell cycle organisation > mitosis and meiosis > sister chromatid separation > cohesin regulator complex > component SMC1/TTN8 (1); Cell cycle organisation > mitosis and meiosis > sister chromatid separation > cohesin regulator complex > component SMC3/TTN7 (1); Cell cycle organisation > mitosis and meiosis > sister chromatid separation > cohesin regulator complex > mitotic-specific Kleisin-type component SCC1 (4); Cell cycle organisation > mitosis and meiosis > sister chromatid separation > cohesin regulator complex > meiotic-specific Kleisin-type component SYN1 (1); Cell cycle organisation > mitosis and meiosis > sister chromatid separation > cohesin regulator complex > component SCC3 (2)

Cell cycle organisation > mitosis and meiosis > sister chromatid separation > cohesin regulator complex > component SMC1/TTN8 (1):
- LOC7454347 (structural maintenance of chromosomes protein 1)

Cell cycle organisation > mitosis and meiosis > sister chromatid separation > cohesin regulator complex > component SMC3/TTN7 (1):
LOC7460108

Cell cycle organisation > mitosis and meiosis > sister chromatid separation > cohesin regulator complex > mitotic-specific Kleisin-type component SCC1 (4):
- LOC18107254 (sister chromatid cohesion 1 protein 2)
- LOC7464594 (sister chromatid cohesion 1 protein 4)
- LOC7472469 (sister chromatid cohesion 1 protein 4)
- LOC7486656 (sister chromatid cohesion 1 protein 3)

Cell cycle organisation > mitosis and meiosis > sister chromatid separation > cohesin regulator complex > meiotic-specific Kleisin-type component SYN1 (1):
- LOC7462090 (sister chromatid cohesion 1 protein 1)

Cell cycle organisation > mitosis and meiosis > sister chromatid separation > cohesin regulator complex > component SCC3 (2):
- LOC7466176 (sister-chromatid cohesion protein 3)
- Potri.014G151400
